One subsystem of EMBL GEMs Porphyromonas levii DSM 23370, a genome-scale metabolic model of Porphyromonas levii DSM 23370: 41 reactions and 27 genes.
The model file names no subsystems; reactions are grouped by the subsystem or pathway that their identifiers have in BiGG, VMH, KEGG or MetaCyc, so a group may be only a fragment of its pathway.

1. Adenosine transport in via proton symport
   Adenosine [extracellular space] + H+ [extracellular space] → Adenosine [cytosol] + H+ [cytosol]
   Genes: IX315_RS02650 [WP_018357873_1]

2. L asparagine reversible transport via proton symport
   L-Asparagine [extracellular space] + H+ [extracellular space] ⇌ L-Asparagine [cytosol] + H+ [cytosol]

3. Calcium efflux  via ABC system, EC 3.6.3, 3.6.3.8
   ATP [cytosol] + Calcium [cytosol] + H2O [cytosol] → ADP [cytosol] + H+ [cytosol] + Phosphate [cytosol] + Calcium [extracellular space]
   Genes: WP_018358393.1

4. Cadmium transport out via ABC system, EC 3.6.3.46
   ATP [cytosol] + Cadmium [cytosol] + H2O [cytosol] → ADP [cytosol] + H+ [cytosol] + Phosphate [cytosol] + Cadmium [extracellular space]
   Genes: WP_018358097.1

5. Chromate transport out via proton antiport
   H+ [extracellular space] + Chromate [cytosol] → H+ [cytosol] + Chromate [extracellular space]
   Genes: WP_018358715.1

6. Copper export via ATPase, EC 3.6.3.4
   ATP [cytosol] + Cu2+ [cytosol] + H2O [cytosol] → ADP [cytosol] + H+ [cytosol] + Phosphate [cytosol] + Cu2+ [extracellular space]
   Genes: WP_018357666.1

7. Cys Gly transport in via symport
   Cys-Gly [extracellular space] + H+ [extracellular space] → Cys-Gly [cytosol] + H+ [cytosol]

8. Cytidine transport in via proton symport
   Cytidine [extracellular space] + H+ [extracellular space] → Cytidine [cytosol] + H+ [cytosol]
   Genes: IX315_RS02650 [WP_018357873_1]

9. Dodecanoate transport via proton symport
   Dodecanoate (n-C12:0) [periplasm] + H+ [periplasm] → Dodecanoate (n-C12:0) [cytosol] + H+ [cytosol]

10. Dihydroxyacetone transport via facilitated diffusion
   Dihydroxyacetone [extracellular space] ⇌ Dihydroxyacetone [cytosol]

11. Iron (II) transport via ABC system
   ATP [cytosol] + H2O [cytosol] + Fe2+ [extracellular space] → ADP [cytosol] + Fe2+ [cytosol] + H+ [cytosol] + Phosphate [cytosol]
   Genes: obgE [WP_018359035_1] or WP_026215688.1

12. Iron (III) transport via ABC system, EC 3.6.3.30
   ATP [cytosol] + H2O [cytosol] + Fe3+ [extracellular space] → ADP [cytosol] + Fe3+ [cytosol] + H+ [cytosol] + Phosphate [cytosol]
   Genes: (WP_018357712.1 and IX315_RS08770 [WP_018359039_1] and IX315_RS08765 [WP_018359040_1]) or (WP_018357712.1 and IX315_RS08770 [WP_018359039_1] and IX315_RS04765 [WP_018359081_1])

13. Iron  III  dicitrate transport via ABC system
   ATP [cytosol] + H2O [cytosol] + 2 Citrate [extracellular space] + Fe3+ [extracellular space] → ADP [cytosol] + 2 Citrate [cytosol] + Fe3+ [cytosol] + H+ [cytosol] + Phosphate [cytosol]
   Genes: WP_018357506.1

14. Formate transport in via proton symport
   Formate [extracellular space] + H+ [extracellular space] → Formate [cytosol] + H+ [cytosol]
   Genes: IX315_RS02325 [WP_018358304_1]

15. Galactitol transport via PEP:Pyr PTS
   Phosphoenolpyruvate [cytosol] + Galactitol [extracellular space] → Galactitol 1-phosphate [cytosol] + Pyruvate [cytosol]

16. Glycine betaine transport via proton symport, reversible
   Glycine betaine [extracellular space] + H+ [extracellular space] ⇌ Glycine betaine [cytosol] + H+ [cytosol]

17. Hexadecanoate transport via proton symport
   H+ [periplasm] + Hexadecanoate (n-C16:0) [periplasm] → H+ [cytosol] + Hexadecanoate (n-C16:0) [cytosol]
   Genes: IX315_RS01995 [WP_018357978_1]

18. L-histidine transport via ABC system, EC 3.6.3.21
   ATP [cytosol] + H2O [cytosol] + L-Histidine [extracellular space] → ADP [cytosol] + H+ [cytosol] + L-Histidine [cytosol] + Phosphate [cytosol]

19. Inosine transport in via proton symport
   H+ [extracellular space] + Inosine [extracellular space] → H+ [cytosol] + Inosine [cytosol]
   Genes: IX315_RS02650 [WP_018357873_1]

20. Maltose transport via ABC system, EC 3.6.3.19
   ATP [cytosol] + H2O [cytosol] + Maltose [extracellular space] → ADP [cytosol] + H+ [cytosol] + Maltose [cytosol] + Phosphate [cytosol]

21. MAN1P transport inout via proton symport
   H+ [extracellular space] + D-Mannose 1-phosphate [extracellular space] ⇌ H+ [cytosol] + D-Mannose 1-phosphate [cytosol]

22. Mannotetraose transport via ABC transporter
   ATP [cytosol] + H2O [cytosol] + Mannotetraose [extracellular space] → ADP [cytosol] + H+ [cytosol] + Phosphate [cytosol] + Mannotetraose [cytosol]

23. Magnesium transport in/out via permease (no H+)
   Magnesium [extracellular space] → Magnesium [cytosol]
   Genes: WP_018357401.1

24. Manganese transport via ABC system, EC 3.6.3.35
   ATP [cytosol] + H2O [cytosol] + Mn2+ [extracellular space] → ADP [cytosol] + H+ [cytosol] + Mn2+ [cytosol] + Phosphate [cytosol]
   Genes: WP_018357365.1 and IX315_RS09165 [WP_018357694_1] and WP_018357695.1

25. Nickel transport via ABC system, EC 3.6.3.24
   ATP [cytosol] + H2O [cytosol] + Nickel [extracellular space] → ADP [cytosol] + H+ [cytosol] + Nickel [cytosol] + Phosphate [cytosol]

26. O-antigen unit (O5) translocase
   H+ [periplasm] + Undecaprenyl diphosphate galactose-rhamnose-mannose-abequose-acetyl [cytosol] → H+ [cytosol] + Undecaprenyl diphosphate galactose-rhamnose-mannose-abequose-acetyl [periplasm]

27. O-antigen unit (O5) translocase
   Undecaprenyl diphosphate galactose-rhamnose-mannose-abequose-acetyl [periplasm] → Undecaprenyl diphosphate galactose-rhamnose-mannose-abequose-acetyl [extracellular space]

28. Octadecanoate transport via proton symport
   H+ [periplasm] + Octadecanoate (n-C18:0) [periplasm] → H+ [cytosol] + Octadecanoate (n-C18:0) [cytosol]

29. Octadecenoate transport via proton symport
   H+ [periplasm] + Octadecenoate (n-C18:1) [periplasm] → H+ [cytosol] + Octadecenoate (n-C18:1) [cytosol]

30. Phosphate transport in/out via three Na+ symporter
   3 Sodium [extracellular space] + Phosphate [extracellular space] → 3 Sodium [cytosol] + Phosphate [cytosol]
   Genes: WP_018359144.1

31. D ribose transport out via ABC system
   ATP [cytosol] + H2O [cytosol] + D-Ribose [cytosol] → ADP [cytosol] + H+ [cytosol] + Phosphate [cytosol] + D-Ribose [extracellular space]

32. Ferredoxin:NAD oxidoreductase ( 2 protons traslocation)
   3 H+ [cytosol] + NAD+ [cytosol] + Ferredoxin (reduced form 4:2) [cytosol] → NADH [cytosol] + 2 H+ [extracellular space] + Ferredoxin (oxidized form 4:2) [cytosol]
   Genes: rsxA [WP_018359024_1] and rsxE [WP_018359025_1] and IX315_RS02060 [WP_018359026_1] and WP_018359027.1 and rsxC [WP_018359028_1] and IX315_RS02075 [WP_018359029_1]

33. Sulfate transport in via proton symport
   H+ [extracellular space] + Sulfate [extracellular space] → H+ [cytosol] + Sulfate [cytosol]
   Genes: WP_018359197.1

34. Sulfur diffusion
   Sulfur [extracellular space] ⇌ Sulfur [cytosol]
   Genes: none (spontaneous)

35. Thymidine transport in via proton symport
   H+ [extracellular space] + Thymidine [extracellular space] → H+ [cytosol] + Thymidine [cytosol]
   Genes: IX315_RS02650 [WP_018357873_1]

36. Trehalose transport via PEP:Pyr PTS, EC 2.7.1.69
   Phosphoenolpyruvate [cytosol] + Trehalose [extracellular space] → Pyruvate [cytosol] + Alpha,alpha'-Trehalose 6-phosphate [cytosol]

37. L tryptophan reversible transport via proton symport
   H+ [extracellular space] + L-Tryptophan [extracellular space] ⇌ H+ [cytosol] + L-Tryptophan [cytosol]

38. Tetradecanoate transport via proton symport
   H+ [periplasm] + Tetradecanoate (n-C14:0) [periplasm] → H+ [cytosol] + Tetradecanoate (n-C14:0) [cytosol]

39. UMP transport in via proton symport
   H+ [extracellular space] + UMP [extracellular space] ⇌ H+ [cytosol] + UMP [cytosol]

40. Uracil transport in via proton symport
   H+ [extracellular space] + Uracil [extracellular space] → H+ [cytosol] + Uracil [cytosol]
   Genes: IX315_RS01680 [WP_018358937_1]

41. Zinc transport via ABC system, EC 3.6.3.5
   ATP [cytosol] + H2O [cytosol] + Zinc [extracellular space] → ADP [cytosol] + H+ [cytosol] + Phosphate [cytosol] + Zinc [cytosol]
   Genes: WP_018357365.1 and IX315_RS09165 [WP_018357694_1] and WP_018357695.1

Subsystem: Transport